Phosphatidylcholine biosynthesis in Penicillium expansum

Class: Phospholipid metabolism. Proteins placed by automatic annotation (unreviewed entries).

Member: phosphatidylethanolamine N-methyltransferase (EC 2.1.1.17). Genes: PEX2_006370 (A0A0A2IGW8)
  a 1,2-diacyl-sn-glycero-3-phosphoethanolamine + S-adenosyl-L-methionine = a 1,2-diacyl-sn-glycero-3-phospho-N-methylethanolamine + S-adenosyl-L-homocysteine + H(+) [RHEA:11164]
Member: phosphatidyl-N-methylethanolamine N-methyltransferase (EC 2.1.1.71). Genes: PEX2_049500 (A0A0A2IVG3)
  a 1,2-diacyl-sn-glycero-3-phospho-N-methylethanolamine + S-adenosyl-L-methionine = a 1,2-diacyl-sn-glycero-3-phospho-N,N-dimethylethanolamine + S-adenosyl-L-homocysteine + H(+) [RHEA:32735]
  a 1,2-diacyl-sn-glycero-3-phospho-N,N-dimethylethanolamine + S-adenosyl-L-methionine = a 1,2-diacyl-sn-glycero-3-phosphocholine + S-adenosyl-L-homocysteine + H(+) [RHEA:32739]
